One subsystem of AGORA2 Lachnospiraceae nov ERR1204046, a genome-scale metabolic model of Lachnospiraceae nov ERR1204046, version 2.01: 7 reactions and 12 genes.
Reactions are grouped by the subsystem they have in other AGORA2 strains.

- L-alanine <=> D-alanine in the cytoplasm. Alanine Racemase (EC 5.1.1.1), encoded by ERR1204046.contigs.RAST.CDS.3222. Rhea 20252; KEGG R00401; MetaNetX MNXR95693.
- 2 D-alanine + ATP => ADP + D-Alanyl-D-alanine + H+ + phosphate in the cytoplasm. D-alanine--D-alanine ligase (EC 6.3.2.4), no gene assigned. MetaNetX MNXR614.
- L-aspartate + ATP + L-citrulline => AMP + N(omega)-(L-Arginino)succinate + H+ + Diphosphate in the cytoplasm. Argininosuccinate Synthase (EC 6.3.4.5), encoded by ERR1204046.contigs.RAST.CDS.3200. Rhea 10935; KEGG R01954; MetaNetX MNXR95949.
- N(omega)-(L-Arginino)succinate <=> L-arginine + Fumarate in the cytoplasm. Argininosuccinate Lyase (EC 4.3.2.1), encoded by ERR1204046.contigs.RAST.CDS.1937. Rhea 24023; KEGG R01086; MetaNetX MNXR95948.
- L-aspartate + ATP + L-glutamine + H2O => AMP + L-asparagine + L-glutamate + H+ + Diphosphate in the cytoplasm. Asparagine Synthase (Glutamine-Hydrolysing) (EC 6.3.5.4), encoded by ERR1204046.contigs.RAST.CDS.1077 or ERR1204046.contigs.RAST.CDS.1878 or ERR1204046.contigs.RAST.CDS.1885. Rhea 12231; KEGG R00578; MetaNetX MNXR96059.
- 2-Oxoglutarate + L-aspartate <=> L-glutamate + Oxaloacetate in the cytoplasm. Aspartate Transaminase (EC 2.6.1.1), encoded by ERR1204046.contigs.RAST.CDS.2593 or ERR1204046.contigs.RAST.CDS.2044 or ERR1204046.contigs.RAST.CDS.2387 or ERR1204046.contigs.RAST.CDS.2158 or ERR1204046.contigs.RAST.CDS.401. Rhea 21827; KEGG R00355; MetaNetX MNXR96079.
- L-aspartate + ATP + Ammonium => AMP + L-asparagine + H+ + Diphosphate in the cytoplasm. asparagine synthetase (EC 6.3.1.1), encoded by ERR1204046.contigs.RAST.CDS.1134. MetaNetX MNXR81756.

Subsystem: Alanine and aspartate metabolism